# Amino acid metabolism > aspartate group amino acid biosynthesis > aspartate-derived amino acids > methionine > salvage pathway > methylthioribose kinase (MTK)

Organism: Manihot esculenta
Source: MapMan bin assignment (MapMan store resource 540)

Genes assigned to this bin (3):
- LOC110619451 (methylthioribose kinase)
- LOC110618588 (methylthioribose kinase)
- manes.s076500

Identifier: 4.2.2.6.4.2
Parent bin: Amino acid metabolism > aspartate group amino acid biosynthesis > aspartate-derived amino acids > methionine > salvage pathway
